Dimethylallyl diphosphate biosynthesis in Aliiruegeria haliotis

Class: Isoprenoid biosynthesis. Proteins placed by automatic annotation (unreviewed entries).

Sub-pathway: dimethylallyl diphosphate from (2E)-4-hydroxy-3-methylbutenyl diphosphate
Step 1 of 1: 4-hydroxy-3-methylbut-2-enyl diphosphate reductase (EC 1.17.7.4). Genes: ispH (CLV78_11453, A0A2T0RGH9)
  dimethylallyl diphosphate + 2 oxidized [2Fe-2S]-[ferredoxin] + H2O = (2E)-4-hydroxy-3-methylbut-2-enyl diphosphate + 2 reduced [2Fe-2S]-[ferredoxin] + 2 H(+) [RHEA:24825]
  isopentenyl diphosphate + 2 oxidized [2Fe-2S]-[ferredoxin] + H2O = (2E)-4-hydroxy-3-methylbut-2-enyl diphosphate + 2 reduced [2Fe-2S]-[ferredoxin] + 2 H(+) [RHEA:24488]

Sub-pathway: dimethylallyl diphosphate from isopentenyl diphosphate
Step 1 of 1: isopentenyl-diphosphate Delta-isomerase (EC 5.3.3.2). Genes: idi (CLV78_10646, A0A2T0RMS8)
  isopentenyl diphosphate = dimethylallyl diphosphate [RHEA:23284]
